EMBL GEMs Psychrobacter arcticus 273 4: Methionine Metabolism
Organism: Psychrobacter arcticus 273 4
12 reactions and 10 genes.
The model file names no subsystems; reactions are grouped by the subsystem or pathway that their identifiers have in BiGG, VMH, KEGG or MetaCyc, so a group may be only a fragment of its pathway.

1. Homoserine O trans acetylase, EC 2.3.1.31
   Acetyl-CoA + L-Homoserine <=> Coenzyme A + O Acetyl L homoserine  (cytosol)
   Genes: WP_011279681.1 and WP_011279682.1

2. O acetylhomoserine  thiol  lyase, EC 2.5.1.49
   Hydrogen sulfide + O Acetyl L homoserine => Acetate + H+ + L-Homocysteine  (cytosol)
   Genes: WP_011280072.1

3. Adenosylhomocysteinase, EC 3.3.1.1
   S-Adenosyl-L-homocysteine + H2O <=> Adenosine + L-Homocysteine  (cytosol)
   Genes: WP_011280243.1

4. Methionine synthase, EC 2.1.1.13
   5-Methyltetrahydrofolate + L-Homocysteine => H+ + L-Methionine + 5,6,7,8-Tetrahydrofolate  (cytosol)
   Genes: WP_011279708.1

5. Methionine adenosyltransferase, EC 2.5.1.6
   ATP + H2O + L-Methionine => S-Adenosyl-L-methionine + Phosphate + Diphosphate  (cytosol)
   Genes: WP_011280108.1

6. Cytosine 5 methyltransferase, EC 2.1.1.37
   S-Adenosyl-L-methionine + Cytosine <=> S-Adenosyl-L-homocysteine + H+ + 5-Methylcytosine  (cytosol)

7. Methionine g lyase, EC 4.4.1.11
   H2O + L-Methionine => 2-Oxobutanoate + Ammonium + Methanethiol  (cytosol)
   Genes: WP_011280072.1

8. Methionine oxidation (spontaneous)
   Hydrogen peroxide + L-Methionine => H2O + L-Methionine Sulfoxide  (cytosol)
   Genes: none (spontaneous)

9. L-methionine-S-oxide reductase, EC 1.8.4.14
   L-Methionine Sulfoxide + Reduced thioredoxin => H2O + L-Methionine + Oxidized thioredoxin  (cytosol)
   Genes: WP_011280318.1 or WP_011281207.1 or (WP_011281207.1 and WP_011281244.1)

10. Methionine oxidation 2 (spontaneous)
   Hydrogen peroxide + L-Methionine => H2O + L-methionine-R-sulfoxide  (cytosol)
   Genes: none (spontaneous)

11. L-methionine-R-sulfoxide reductase, EC 1.8.4.14
   L-methionine-R-sulfoxide + Reduced thioredoxin => H2O + L-Methionine + Oxidized thioredoxin  (cytosol)
   Genes: WP_011280004.1 or WP_011280318.1

12. METS, EC 2.1.1.13
   5-Methyltetrahydrofolate + L-Homocysteine => L-Methionine + 5,6,7,8-Tetrahydrofolate  (cytosol)
   Genes: WP_011279708.1